Carnitine biosynthesis in Caenorhabditis briggsae

Class: Amine and polyamine biosynthesis. Proteins placed by automatic annotation (unreviewed entries).

Member: trimethyllysine dioxygenase (EC 1.14.11.8). Genes: gbh-2 (CBG00615, A8WNG3)
  N(6),N(6),N(6)-trimethyl-L-lysine + 2-oxoglutarate + O2 = (3S)-3-hydroxy-N(6),N(6),N(6)-trimethyl-L-lysine + succinate + CO2 [RHEA:14181]
Member: gamma-butyrobetaine dioxygenase (EC 1.14.11.1). Genes: gbh-1 (CBG03032, A8WSY2)
  4-(trimethylamino)butanoate + 2-oxoglutarate + O2 = carnitine + succinate + CO2 [RHEA:24028]
